Amino acid metabolism > amino acid racemization > PLP-dependent serine racemase
Schrenkiella parvula, MapMan bin assignment (PLAZA 5.0)

Identifier: 4.3.1
Parent bin: Amino acid metabolism > amino acid racemization

Genes assigned to this bin (1):
- Sp6g05900
